Glycine, serine and threonine metabolism in Streptomyces griseoplanus NRRL B 3064
Subsystem of EMBL GEMs Streptomyces griseoplanus NRRL B 3064, a genome-scale metabolic model of Streptomyces griseoplanus NRRL B 3064. It holds 3 reactions and 3 genes.
The model file names no subsystems; reactions are grouped by the subsystem or pathway that their identifiers have in BiGG, VMH, KEGG or MetaCyc, so a group may be only a fragment of its pathway.

1. Betaine-aldehyde dehydrogenase, EC 1.2.1.8
   Betaine aldehyde + H2O + NAD+ => Glycine betaine + 2 H+ + NADH  (cytosol)
   Genes: WP_055588275.1

2. Glycine-cleavage complex, EC 1.4.4.2
   Glycine + H+ + Lipoylprotein => CO2 + S Aminomethyldihydrolipoylprotein  (cytosol)
   Genes: WP_055591011.1

3. SER AL, EC 4.3.1.19
   L-Serine => H+ + Pyruvate + Ammonia  (cytosol)
   Genes: WP_055588636.1